Organism: Atrichornis clamosus. Proteins placed by automatic annotation (unreviewed entries).

Sub-pathway: (S)-allantoin from urate
Step 1 of 3: factor independent urate hydroxylase (EC 1.7.3.3). Genes: Uox (ATRCLA_R14470, A0A852N6S6)
  urate + O2 + H2O = 5-hydroxyisourate + H2O2 [RHEA:21368]

Pathway: urate degradation (purine metabolism) in Atrichornis clamosus.
